NAD Metabolism in Pontibacillus chungwhensis BH030062
Subsystem of EMBL GEMs Pontibacillus chungwhensis BH030062, a genome-scale metabolic model of Pontibacillus chungwhensis BH030062. It holds 5 reactions and 4 genes.
The model file names no subsystems; reactions are grouped by the subsystem or pathway that their identifiers have in BiGG, VMH, KEGG or MetaCyc, so a group may be only a fragment of its pathway.

- ATP + Deamino-NAD+ + L-Glutamine + H2O => AMP + L-Glutamate + H+ + NAD+ + Diphosphate in the cytosol. Nicotinate-mononucleotide adenylyltransferase (EC 6.3.5.1), encoded by WP_036784726.1.
- H2O + NMN => Phosphate + N Ribosylnicotinamide C11H15N2O5 in the cytosol. Nicotinamide ribonucleotide phosphohydrolase (EC 3.1.3.5), encoded by WP_036782555.1.
- Phosphate + N Ribosylnicotinamide C11H15N2O5 <=> H+ + Nicotinamide + Alpha-D-Ribose 1-phosphate in the cytosol. Purine nucleoside phosphorylase (EC 2.4.2.1), encoded by WP_036779579.1 or WP_036782636.1.
- H+ + Nicotinate + Alpha-D-Ribose 1-phosphate => Phosphate + Nicotinate D-ribonucleoside in the cytosol. Nucleotide phosphatase (EC 2.4.2.1), no gene assigned.
- ATP + Nicotinate D-ribonucleoside => ADP + H+ + Nicotinate D-ribonucleotide in the cytosol. Nicotinate D-ribonucleotide synthase (ATP) (EC 2.7.1.173), encoded by WP_036782555.1.

Genes: WP_036784726.1, WP_036782555.1, WP_036779579.1, WP_036782636.1